Base excision repair - Vibrio campbellii ATCC BAA-1116
KEGG pathway vha03410
Organism: Vibrio campbellii ATCC BAA-1116 (Prokaryotes > Bacteria > other Gammaproteobacteria > Vibrio)
The steps and any description are KEGG's general ones. This genome's genes are matched to them by orthology.
Class: Genetic Information Processing > Replication and repair

[Genes]
  VIBHAR_02970: hypothetical protein [K10773; EC 3.2.2.-, 4.2.99.18]
  VIBHAR_00945: hypothetical protein [K03648; EC 3.2.2.27]
  VIBHAR_03591: hypothetical protein [K03575; EC 3.2.2.31]
  VIBHAR_00657: hypothetical protein [K10563; EC 3.2.2.23, 4.2.99.18]
  VIBHAR_01878: hypothetical protein [K01246; EC 3.2.2.20]
  VIBHAR_01553: hypothetical protein [K01142; EC 3.1.11.2]
  VIBHAR_00944: hypothetical protein [K01151; EC 3.1.21.2]
  VIBHAR_00572: hypothetical protein [K02335; EC 2.7.7.7]
  VIBHAR_00958: hypothetical protein [K07462; EC 3.1.-.-]
  VIBHAR_01312: hypothetical protein [K01972; EC 6.5.1.2]
